A KEGG organism pathway
Organism: Poecilia reticulata (guppy) (Eukaryotes > Animals > Fishes > other Teleostei)
Derived from the reference map by orthology, which does not show that the pathway is active here.

Reaction sequence 1
1. 1-Phosphatidyl-D-myo-inositol => 1-Phosphatidyl-1D-myo-inositol 4-phosphate. ATP + 1-Phosphatidyl-D-myo-inositol <=> ADP + 1-Phosphatidyl-1D-myo-inositol 4-phosphate (R03361, EC 2.7.1.67). Catalysed by phosphatidylinositol 4-kinase A: pi4kab (103470015), pi4kaa (103473227); phosphatidylinositol 4-kinase type 2: pi4k2b (103464278), pi4k2a (103465764); phosphatidylinositol 4-kinase B: pi4kb (103472641), pi4kb (103477466).
2. 1-Phosphatidyl-1D-myo-inositol 4-phosphate => 1-Phosphatidyl-D-myo-inositol 4,5-bisphosphate. ATP + 1-Phosphatidyl-1D-myo-inositol 4-phosphate <=> ADP + 1-Phosphatidyl-D-myo-inositol 4,5-bisphosphate (R03469, EC 2.7.1.68). Catalysed by 1-phosphatidylinositol-4-phosphate 5-kinase: pip5k1ca (103463717), pip5k1bb (103470419), 103472720, pip5k1ba (103474080), pip5k1ab (103478143), 103479280; phosphatidylinositol-4-phosphate 5-kinase-like protein 1: 103469625, pip5kl1 (103474111).
3. 1-Phosphatidyl-D-myo-inositol 4,5-bisphosphate => D-myo-Inositol 1,4,5-trisphosphate. 1-Phosphatidyl-D-myo-inositol 4,5-bisphosphate + H2O <=> D-myo-Inositol 1,4,5-trisphosphate + 1,2-Diacyl-sn-glycerol (R03435, EC 3.1.4.11). Catalysed by phosphatidylinositol phospholipase C, gamma-1: 103463411, plcg1 (103467475); phosphatidylinositol phospholipase C, delta: plcd1a (103456570), plcd4b (103461859), plcd3a (103469341), plcd4a (103477381), 103478863, 103482122; phosphatidylinositol phospholipase C, beta: plcb1l (103457872), plcb4b (103457873), plcb2 (103458561), 103476610, plcb3 (103480743); phosphatidylinositol phospholipase C, gamma-2: plcg2 (103466833); phosphatidylinositol phospholipase C, epsilon: plce1 (103481305); phosphatidylinositol phospholipase C, zeta: plcz1 (103466390); phosphatidylinositol phospholipase C, eta: plch2b (103464493), plch2a (103467071), plch1 (103474230).
4. D-myo-Inositol 1,4,5-trisphosphate => 1D-myo-Inositol 1,3,4,5-tetrakisphosphate. ATP + D-myo-Inositol 1,4,5-trisphosphate <=> ADP + 1D-myo-Inositol 1,3,4,5-tetrakisphosphate (R03433, EC 2.7.1.127). Catalysed by 1D-myo-inositol-triphosphate 3-kinase: itpkb (103457950), itpka (103458876), 103471443, itpkcb (103474664).

Reaction sequence 2
1. 1D-myo-Inositol 1,3,4,5-tetrakisphosphate => 1D-myo-Inositol 1,3,4-trisphosphate. 1D-myo-Inositol 1,3,4,5-tetrakisphosphate + H2O <=> 1D-myo-Inositol 1,3,4-trisphosphate + Orthophosphate (R03430, EC 3.1.3.56). Catalysed by inositol polyphosphate 5-phosphatase INPP5A: inpp5l (103470533); inositol polyphosphate 5-phosphatase INPP5J/K: inpp5jb (103470276), inpp5ja (103473692), inpp5ka (103474901), inpp5kb (103475499).
2. 1D-myo-Inositol 1,3,4-trisphosphate => D-myo-Inositol 3,4-bisphosphate. 1D-myo-Inositol 1,3,4-trisphosphate + H2O <=> D-myo-Inositol 3,4-bisphosphate + Orthophosphate (R03427, EC 3.1.3.57). Catalysed by inositol polyphosphate 1-phosphatase: inpp1 (103465287).
3. D-myo-Inositol 3,4-bisphosphate => 1D-myo-Inositol 3-phosphate. D-myo-Inositol 3,4-bisphosphate + H2O <=> 1D-myo-Inositol 3-phosphate + Orthophosphate (R04372, EC 3.1.3.66). Catalysed by inositol polyphosphate-4-phosphatase: inpp4b (103471125), 103473821, inpp4aa (103479950).
4. 1D-myo-Inositol 3-phosphate => myo-Inositol. 1D-myo-Inositol 3-phosphate + H2O <=> myo-Inositol + Orthophosphate (R01187, EC 3.1.3.25). Catalysed by myo-inositol-1(or 4)-monophosphatase: impa2 (103456802), 103456804, impa1 (103460853).

Reaction sequence 3
1. 1D-myo-Inositol 1,3,4-trisphosphate => 1D-myo-Inositol 1,3,4,6-tetrakisphosphate. ATP + 1D-myo-Inositol 1,3,4-trisphosphate <=> ADP + 1D-myo-Inositol 1,3,4,6-tetrakisphosphate (R03429, EC 2.7.1.159). Catalysed by inositol-1,3,4-trisphosphate 5/6-kinase / inositol-tetrakisphosphate 1-kinase: itpk1b (103458928).
2. 1D-myo-Inositol 1,3,4,6-tetrakisphosphate => 1D-myo-Inositol 1,3,4,5,6-pentakisphosphate. ATP + 1D-myo-Inositol 1,3,4,6-tetrakisphosphate <=> ADP + 1D-myo-Inositol 1,3,4,5,6-pentakisphosphate (R03478, EC 2.7.1.140). Catalysed by inositol-polyphosphate multikinase: ipmkb (103482182).
3. 1D-myo-Inositol 1,3,4,5,6-pentakisphosphate => Phytic acid. Phytic acid + ADP <=> 1D-myo-Inositol 1,3,4,5,6-pentakisphosphate + ATP (R05202, EC 2.7.1.158). Catalysed by inositol-pentakisphosphate 2-kinase: ippk (103464283).

Further reactions
  1-Phosphatidyl-D-myo-inositol => Inositol 1-phosphate. 1-Phosphatidyl-D-myo-inositol + H2O <=> Inositol 1-phosphate + 1,2-Diacyl-sn-glycerol (R03332, EC 3.1.4.11, 4.6.1.13). Catalysed by phosphatidylinositol phospholipase C, gamma-1: 103463411, plcg1; 1-phosphatidylinositol phosphodiesterase: 103472490; phosphatidylinositol phospholipase C, delta: plcd1a, plcd4b, plcd3a, plcd4a, 103478863, 103482122; phosphatidylinositol phospholipase C, beta: plcb1l, plcb4b, plcb2, 103476610, plcb3; phosphatidylinositol phospholipase C, gamma-2: plcg2; phosphatidylinositol phospholipase C, epsilon: plce1; phosphatidylinositol phospholipase C, zeta: plcz1; phosphatidylinositol phospholipase C, eta: plch2b, plch2a, plch1.
  Inositol 1-phosphate => myo-Inositol. Inositol 1-phosphate + H2O <=> myo-Inositol + Orthophosphate (R01185, EC 3.1.3.25). Catalysed by myo-inositol-1(or 4)-monophosphatase: impa2, 103456804, impa1.
  3-Oxopropanoate => Acetyl-CoA. 3-Oxopropanoate + CoA + NAD+ <=> Acetyl-CoA + CO2 + NADH + H+ (R00705, EC 1.2.1.18, 1.2.1.27). Catalysed by malonate-semialdehyde dehydrogenase (acetylating) / methylmalonate-semialdehyde dehydrogenase: 103457893, aldh6a1 (103459026).
  3-Oxopropanoate => Acetyl-CoA. 3-Oxopropanoate + CoA + NADP+ <=> Acetyl-CoA + CO2 + NADPH + H+ (R00706, EC 1.2.1.18). Catalysed by malonate-semialdehyde dehydrogenase (acetylating) / methylmalonate-semialdehyde dehydrogenase: 103457893, aldh6a1.
  Glycerone phosphate => D-Glyceraldehyde 3-phosphate. D-Glyceraldehyde 3-phosphate <=> Glycerone phosphate (R01015, EC 5.3.1.1). Catalysed by triosephosphate isomerase (TIM): 103472835, tpi1b (103477987).
  myo-Inositol => D-Glucuronate. myo-Inositol + Oxygen <=> D-Glucuronate + H2O (R01184, EC 1.13.99.1). Catalysed by inositol oxygenase: miox (103466675).
  myo-Inositol => 1-Phosphatidyl-D-myo-inositol. CDP-diacylglycerol + myo-Inositol <=> CMP + 1-Phosphatidyl-D-myo-inositol (R01802, EC 2.7.8.11). Catalysed by CDP-diacylglycerol--inositol 3-phosphatidyltransferase: cdipt (103469485).
  1-Phosphatidyl-D-myo-inositol => 1-Phosphatidyl-1D-myo-inositol 3-phosphate. ATP + 1-Phosphatidyl-D-myo-inositol <=> ADP + 1-Phosphatidyl-1D-myo-inositol 3-phosphate (R03362, EC 2.7.1.137, 2.7.1.154). Catalysed by phosphatidylinositol 3-kinase: pik3c3 (103475962); phosphatidylinositol-4-phosphate 3-kinase: pik3c2b (103464245), pik3c2a (103465708), pik3c2g (103466393).
  1-Phosphatidyl-1D-myo-inositol 3-phosphate => 1-Phosphatidyl-D-myo-inositol. 1-Phosphatidyl-1D-myo-inositol 3-phosphate + H2O <=> 1-Phosphatidyl-D-myo-inositol + Orthophosphate (R03363, EC 3.1.3.64, 3.1.3.67). Catalysed by myotubularin: mtm1 (103480148); phosphatidylinositol-3,4,5-trisphosphate 3-phosphatase and dual-specificity protein phosphatase PTEN: ptena (103476793), ptenb (103482129).
  Phosphatidylinositol-3,4,5-trisphosphate => 1-Phosphatidyl-D-myo-inositol 4,5-bisphosphate. Phosphatidylinositol-3,4,5-trisphosphate + H2O <=> 1-Phosphatidyl-D-myo-inositol 4,5-bisphosphate + Orthophosphate (R04513, EC 3.1.3.67). Catalysed by phosphatidylinositol-3,4,5-trisphosphate 3-phosphatase and dual-specificity protein phosphatase PTEN: ptena, ptenb.
  1-Phosphatidyl-D-myo-inositol 4,5-bisphosphate => 1-Phosphatidyl-1D-myo-inositol 4-phosphate. 1-Phosphatidyl-D-myo-inositol 4,5-bisphosphate + H2O <=> 1-Phosphatidyl-1D-myo-inositol 4-phosphate + Orthophosphate (R04404, EC 3.1.3.36). Catalysed by inositol polyphosphate 5-phosphatase INPP5B/F: ocrl (103471562), inpp5b (103477873); inositol polyphosphate 5-phosphatase INPP5E: inpp5e (103469902); synaptojanin: synj1 (103475541).
  1-Phosphatidyl-1D-myo-inositol 4-phosphate => 1-Phosphatidyl-1D-myo-inositol 3,4-bisphosphate. ATP + 1-Phosphatidyl-1D-myo-inositol 4-phosphate <=> ADP + 1-Phosphatidyl-1D-myo-inositol 3,4-bisphosphate (R05795, EC 2.7.1.154). Catalysed by phosphatidylinositol-4-phosphate 3-kinase: pik3c2b, pik3c2a, pik3c2g.
  1-Phosphatidyl-1D-myo-inositol 3,4-bisphosphate => 1-Phosphatidyl-1D-myo-inositol 3-phosphate. 1-Phosphatidyl-1D-myo-inositol 3,4-bisphosphate + H2O <=> 1-Phosphatidyl-1D-myo-inositol 3-phosphate + Orthophosphate (R07299, EC 3.1.3.66). Catalysed by inositol polyphosphate-4-phosphatase: inpp4b, 103473821, inpp4aa.
  1-Phosphatidyl-1D-myo-inositol 3-phosphate => 1-Phosphatidyl-1D-myo-inositol 3,5-bisphosphate. ATP + 1-Phosphatidyl-1D-myo-inositol 3-phosphate <=> ADP + 1-Phosphatidyl-1D-myo-inositol 3,5-bisphosphate (R05802, EC 2.7.1.150). Catalysed by 1-phosphatidylinositol-3-phosphate 5-kinase: pikfyve (103482175).
  1-Phosphatidyl-1D-myo-inositol 3,5-bisphosphate => 1-Phosphatidyl-1D-myo-inositol 5-phosphate. 1-Phosphatidyl-1D-myo-inositol 3,5-bisphosphate + H2O <=> 1-Phosphatidyl-1D-myo-inositol 5-phosphate + Orthophosphate (R10928, EC 3.1.3.95). Catalysed by myotubularin: mtm1; myotubularin-related protein 1/2: mtmr2 (103475757), mtmr1a (103480150); myotubularin-related protein 3/4: mtmr3 (103469531), mtmr4 (103476058); myotubularin-related protein 6/7/8: mtmr6 (103456518), mtmr7a (103470952), mtmr7b (103473187); myotubularin-related protein 14: mtmr14 (103465500).
  1-Phosphatidyl-1D-myo-inositol 5-phosphate => 1-Phosphatidyl-D-myo-inositol 4,5-bisphosphate. ATP + 1-Phosphatidyl-1D-myo-inositol 5-phosphate <=> ADP + 1-Phosphatidyl-D-myo-inositol 4,5-bisphosphate (R05803, EC 2.7.1.149). Catalysed by 1-phosphatidylinositol-5-phosphate 4-kinase: 103465331, pip4k2b (103465800), pip4k2ca (103467900), pip4k2aa (103482424).
  1-Phosphatidyl-D-myo-inositol 4,5-bisphosphate => Phosphatidylinositol-3,4,5-trisphosphate. ATP + 1-Phosphatidyl-D-myo-inositol 4,5-bisphosphate <=> ADP + Phosphatidylinositol-3,4,5-trisphosphate (R04545, EC 2.7.1.153). Catalysed by phosphatidylinositol-4,5-bisphosphate 3-kinase catalytic subunit alpha/beta/delta: pik3ca (103463230), pik3cd (103467210), pik3cb (103474947), 103475907, 103479066; phosphatidylinositol-4,5-bisphosphate 3-kinase catalytic subunit gamma: pik3cg (103459664), 103466897.
  Phosphatidylinositol-3,4,5-trisphosphate => 1-Phosphatidyl-1D-myo-inositol 3,4-bisphosphate. Phosphatidylinositol-3,4,5-trisphosphate + H2O <=> 1-Phosphatidyl-1D-myo-inositol 3,4-bisphosphate + Orthophosphate (R09827, EC 3.1.3.36, 3.1.3.86). Catalysed by inositol polyphosphate 5-phosphatase INPP5B/F: ocrl, inpp5b; phosphatidylinositol-3,4,5-trisphosphate 5-phosphatase 1: inpp5d (103463941); phosphatidylinositol-3,4,5-trisphosphate 5-phosphatase 2: inppl1b (103471620), inppl1a (103474471); inositol polyphosphate 5-phosphatase INPP5E: inpp5e; synaptojanin: synj1.
  1-Phosphatidyl-1D-myo-inositol 3,5-bisphosphate => 1-Phosphatidyl-1D-myo-inositol 3-phosphate. 1-Phosphatidyl-1D-myo-inositol 3,5-bisphosphate + H2O <=> 1-Phosphatidyl-1D-myo-inositol 3-phosphate + Orthophosphate (R12124, EC 3.1.3.-). Catalysed by phosphatidylinositol 3,5-bisphosphate 5-phosphatase: fig4a (103457541).
  1-Phosphatidyl-1D-myo-inositol 4-phosphate => 1-Phosphatidyl-D-myo-inositol. 1-Phosphatidyl-1D-myo-inositol 4-phosphate + H2O <=> 1-Phosphatidyl-D-myo-inositol + Orthophosphate (R11680, EC 3.1.3.-). Catalysed by phosphatidylinositol 4-phosphatase: sacm1la (103472143), sacm1lb (103478782); phosphatidylinositol 4-phosphatase: inpp5f (103477112).
  D-myo-Inositol 1,4,5-trisphosphate => 1D-myo-Inositol 1,4-bisphosphate. D-myo-Inositol 1,4,5-trisphosphate + H2O <=> 1D-myo-Inositol 1,4-bisphosphate + Orthophosphate (R03394, EC 3.1.3.56). Catalysed by inositol polyphosphate 5-phosphatase INPP5A: inpp5l; inositol polyphosphate 5-phosphatase INPP5J/K: inpp5jb, inpp5ja, inpp5ka, inpp5kb.
  1D-myo-Inositol 1,4-bisphosphate => myo-Inositol 4-phosphate. 1D-myo-Inositol 1,4-bisphosphate + H2O <=> myo-Inositol 4-phosphate + Orthophosphate (R03393, EC 3.1.3.57). Catalysed by inositol polyphosphate 1-phosphatase: inpp1.
  myo-Inositol 4-phosphate => myo-Inositol. myo-Inositol 4-phosphate + H2O <=> myo-Inositol + Orthophosphate (R01186, EC 3.1.3.25). Catalysed by myo-inositol-1(or 4)-monophosphatase: impa2, 103456804, impa1.
  D-myo-Inositol 1,4,5-trisphosphate => 1D-myo-Inositol 1,4,5,6-tetrakisphosphate. ATP + D-myo-Inositol 1,4,5-trisphosphate <=> ADP + 1D-myo-Inositol 1,4,5,6-tetrakisphosphate (R05800, EC 2.7.1.151). Catalysed by inositol-polyphosphate multikinase: ipmkb.
  1D-myo-Inositol 1,4,5,6-tetrakisphosphate => 1D-myo-Inositol 1,3,4,5,6-pentakisphosphate. ATP + 1D-myo-Inositol 1,4,5,6-tetrakisphosphate <=> ADP + 1D-myo-Inositol 1,3,4,5,6-pentakisphosphate (R05801, EC 2.7.1.151). Catalysed by inositol-polyphosphate multikinase: ipmkb.
  1D-myo-Inositol 1,3,4,5-tetrakisphosphate => D-myo-Inositol 1,4,5-trisphosphate. 1D-myo-Inositol 1,3,4,5-tetrakisphosphate + H2O <=> D-myo-Inositol 1,4,5-trisphosphate + Orthophosphate (R03434, EC 3.1.3.62). Catalysed by multiple inositol-polyphosphate phosphatase / 2,3-bisphosphoglycerate 3-phosphatase: 103476795, 103476796, minpp1b (103482126).
  1D-myo-Inositol 1,3,4-trisphosphate => 1D-myo-Inositol 1,3,4,5-tetrakisphosphate. ATP + 1D-myo-Inositol 1,3,4-trisphosphate <=> ADP + 1D-myo-Inositol 1,3,4,5-tetrakisphosphate (R03428, EC 2.7.1.159). Catalysed by inositol-1,3,4-trisphosphate 5/6-kinase / inositol-tetrakisphosphate 1-kinase: itpk1b.
  Phytic acid => 1-Diphosinositol pentakisphosphate. ATP + Phytic acid <=> ADP + 1-Diphosinositol pentakisphosphate (R05799, EC 2.7.4.24). Catalysed by inositol-hexakisphosphate/diphosphoinositol-pentakisphosphate 1-kinase: ppip5k1a (103462967), ppip5k1b (103465685).
  1-Diphosinositol pentakisphosphate => 1D-myo-Inositol 1,5-bis(diphosphate) 2,3,4,6-tetrakisphosphate. ATP + 1-Diphosinositol pentakisphosphate <=> ADP + 1D-myo-Inositol 1,5-bis(diphosphate) 2,3,4,6-tetrakisphosphate (R10548, EC 2.7.4.21). Catalysed by inositol-hexakisphosphate 5-kinase: ip6k1 (103464323), 103465070, ip6k2b (103465232).
  Phytic acid => 5-PP-InsP5. ATP + Phytic acid <=> ADP + 5-PP-InsP5 (R09087, EC 2.7.4.21). Catalysed by inositol-hexakisphosphate 5-kinase: ip6k1, 103465070, ip6k2b.
  5-PP-InsP5 => 1D-myo-Inositol 1,5-bis(diphosphate) 2,3,4,6-tetrakisphosphate. ATP + 5-PP-InsP5 <=> ADP + 1D-myo-Inositol 1,5-bis(diphosphate) 2,3,4,6-tetrakisphosphate (R08964, EC 2.7.4.24). Catalysed by inositol-hexakisphosphate/diphosphoinositol-pentakisphosphate 1-kinase: ppip5k1a, ppip5k1b.
  D-myo-Inositol 1,3-bisphosphate => Inositol 1-phosphate. D-myo-Inositol 1,3-bisphosphate + H2O <=> Inositol 1-phosphate + Orthophosphate (R03330, EC 3.1.3.64). Catalysed by myotubularin: mtm1.
  1D-myo-Inositol 3,4,5,6-tetrakisphosphate <=> 1D-myo-Inositol 1,3,4,5,6-pentakisphosphate. ATP + 1D-myo-Inositol 3,4,5,6-tetrakisphosphate <=> ADP + 1D-myo-Inositol 1,3,4,5,6-pentakisphosphate (R03479, EC 2.7.1.134). Catalysed by inositol-1,3,4-trisphosphate 5/6-kinase / inositol-tetrakisphosphate 1-kinase: itpk1b.
  D-Glucose 6-phosphate <=> 1D-myo-Inositol 3-phosphate (R07324, EC 5.5.1.4). Catalysed by myo-inositol-1-phosphate synthase: isyna1 (103458455).

This pathway is Inositol phosphate metabolism - Poecilia reticulata (guppy).
KEGG pathway pret00562
Class: Metabolism > Carbohydrate metabolism

Modules complete in this genome
  Inositol phosphate metabolism, PI=> PIP2 => Ins(1,4,5)P3 => Ins(1,3,4,5)P4 (M00130)
  Inositol phosphate metabolism, Ins(1,3,4,5)P4 => Ins(1,3,4)P3 => myo-inositol (M00131)
  Inositol phosphate metabolism, Ins(1,3,4)P3 => phytate (M00132)
